Pathway: Pentose and glucuronate interconversions - Halogeometricum borinquense
KEGG pathway hbo00040
Organism: Halogeometricum borinquense (Prokaryotes > Archaea > Methanobacteriota > Halogeometricum)
The steps and any description are KEGG's general ones. This genome's genes are matched to them by orthology.
Class: Metabolism > Carbohydrate metabolism

Reactions:
- UDP-glucose <=> UDP-glucuronate. UDP-glucose + H2O + 2 NAD+ <=> UDP-glucuronate + 2 NADH + 2 H+ (R00286, EC 1.1.1.22). Catalysed by UDPglucose 6-dehydrogenase: Hbor_16990.
- D-Xylose => D-Xylonolactone. D-Xylose + NAD+ <=> D-Xylonolactone + NADH + H+ (R01429, EC 1.1.1.121, 1.1.1.175). Catalysed by D-xylose 1-dehydrogenase (NADP+, D-xylono-1,5-lactone-forming): Hbor_35120.
- D-Xylose => D-Xylonolactone. D-Xylose + NADP+ <=> D-Xylonolactone + NADPH + H+ (R01430, EC 1.1.1.179). Catalysed by D-xylose 1-dehydrogenase (NADP+, D-xylono-1,5-lactone-forming): Hbor_35120.
